salvigenin biosynthesis

Organism: Cannabis sativa Purple Kush
Source: Csativa_pkCyc enzyme list, placed on PMN pathways by enzyme name (computationally predicted pathway/genome database)

Steps:
1. (2S)-naringenin + dioxygen + NADPH => apigenin + NADP+ + 2 H2O (EC 1.14.13; RXN-7650)
   enzyme: flavone synthase, encoded by PK05781.1
2. S-adenosyl-L-methionine + apigenin => S-adenosyl-L-homocysteine + genkwanin (EC 2.1.1; RXN-14661)
   no enzyme is linked to this step in the database
3. genkwanin + dioxygen + NADPH + H+ => scutellarein 7-methyl ether + H2O + NADP+ (EC 1.14.13; RXN-14748)
   enzyme: genkwanin 6-hydroxylase, encoded by PK23388.1, PK03971.1, PK09042.1
4. S-adenosyl-L-methionine + scutellarein 7-methyl ether => cirsimaritin + S-adenosyl-L-homocysteine + H+ (EC 2.1.1; RXN-15528)
   no enzyme is linked to this step in the database
5. S-adenosyl-L-methionine + cirsimaritin => salvigenin + S-adenosyl-L-homocysteine + H+ (EC 2.1.1; RXN-15530)
   no enzyme is linked to this step in the database
6. S-adenosyl-L-methionine + scutellarein 7-methyl ether => ladanein + S-adenosyl-L-homocysteine + H+ (EC 2.1.1; RXN-15529)
   no enzyme is linked to this step in the database
   follows step 3
7. S-adenosyl-L-methionine + genkwanin => H+ + apigenin-7,4'-dimethyl ether + S-adenosyl-L-homocysteine (EC 2.1.1; RXN-14750)
   no enzyme is linked to this step in the database
   follows step 2
8. apigenin-7,4'-dimethyl ether + dioxygen + NADPH + H+ => ladanein + H2O + NADP+ (EC 1.14.13; RXN-14751)
   enzyme: apigenin-7,4'-dimethyl ether 6-hydroxylase, encoded by PK23388.1, PK03971.1, PK09042.1
9. S-adenosyl-L-methionine + ladanein => H+ + salvigenin + S-adenosyl-L-homocysteine (EC 2.1.1; RXN-14752)
   no enzyme is linked to this step in the database
   follows step 6, 7

Genes (4): PK05781.1, PK23388.1, PK03971.1, PK09042.1

Identifier: PWY-7325
Pathway class: Flavone Biosynthesis
Linked pathways: naringenin -> flavonoid biosynthesis
Evidence in the reference record: computational

Summary (from the reference record of this pathway):
Salvigenin is a flavonoid found in sweet basil (Ocimum basilicum) and numerous other plant species [PMID 20804824, 21893325, 22923679]. Flavonoids are found throughout the plant kingdom where they play diverse and important physiological roles [PMID 21880658]. Many of these structurally diverse compounds also have an impact on human health and the enzymes involved in their production are attractive candidates for metabolic engineering [PMID 21732240]. Notably, salvigenin has neuroprotective effects, likely due to its antioxidant activity [PMID 22899171]. Flavone metabolism in basil appears to occur in complex manner. While apigenin appears to be a general precursor of this pathway multiple routes with varying orders of hydroxylation and methylation seem to be involved in the production of salvigenin [PMID 23184958]. A similar pattern is found in the downstream nevadensin biosynthesis pathway [PMID 23747095]. Both of these pathways take place in the peltate trichomes on basil leaves [PMID 23184958]. The pathway has been delineated based on the experimental approach of integrating biochemical, metabolic and transcript data which provide insights into substrate preferences for the various O-methyltransferases and metabolite fluxes within the metabolic network of salvigenin biosynthesis. The occurrence and availability of accumulating intermediates (genkwanin, apigenin-7,4'-dimethyl ether, ladanein, cirsimaritin and salvigenin) and key compounds such as apigenin and scutellarein 7-methyl ether obtained from metabolite profiles in connection with substrate affinities of 7-O (FOMT1+2), 6-O (FOMT4+6), and 4'-O-methyltransferases (FOMT3+5) directs the order of the metabolite decoration with methyl and hydroxyl groups in this pathway and indicates the most favorable biosynthetic route [PMID 22923679].
